L-leucine biosynthesis in Flavobacterium magnum

Class: Amino-acid biosynthesis. Proteins placed by automatic annotation (unreviewed entries).

Sub-pathway: L-leucine from 3-methyl-2-oxobutanoate
Step 4 of 4: branched-chain-amino-acid transaminase (EC 2.6.1.42). Genes: HYN48_11810 (A0A2S0RGD0)
  L-leucine + 2-oxoglutarate = 4-methyl-2-oxopentanoate + L-glutamate [RHEA:18321]
  L-valine + 2-oxoglutarate = 3-methyl-2-oxobutanoate + L-glutamate [RHEA:24813]
  L-isoleucine + 2-oxoglutarate = (S)-3-methyl-2-oxopentanoate + L-glutamate [RHEA:24801]
Step 4 of 4: branched-chain-amino-acid transaminase (EC 2.6.1.42). Genes: HYN48_00805 (A0A2S0RAP1)
  L-valine + 2-oxoglutarate = 3-methyl-2-oxobutanoate + L-glutamate [RHEA:24813]
  L-leucine + 2-oxoglutarate = 4-methyl-2-oxopentanoate + L-glutamate [RHEA:18321]
  L-isoleucine + 2-oxoglutarate = (S)-3-methyl-2-oxopentanoate + L-glutamate [RHEA:24801]
